Organism: Aurantimonas HBX-1, genome GCF_021391535.1 (Alphaproteobacteria); 6 of 8 orthologous groups of one pathway present.

- PdxB, 4-phosphoerythronate dehydrogenase (COG1052; EC 1.1.1.290): LXB15_RS03600 (WP_233950916.1, 326 aa), LXB15_RS18275 (WP_233949796.1, 333 aa)
- dxs, Deoxyxylulose-5-phosphate synthase (COG1154; EC 2.2.1.7): LXB15_RS15800 (WP_233949348.1, 638 aa)
- pdxA, 4-hydroxy-L-threonine phosphate dehydrogenase PdxA (COG1995; EC 1.1.1.262): LXB15_RS10925 (WP_233948492.1, 347 aa)
- pdxJ, Pyridoxine 5'-phosphate synthase PdxJ (COG0854; EC 2.6.99.2): LXB15_RS12090 (WP_233948695.1, 246 aa)
- pdxK, Pyridoxal/pyridoxine/pyridoxamine kinase (COG2240; EC 2.7.1.35): LXB15_RS19640 (WP_233950041.1, 283 aa)
- pdxH, Pyridoxine/pyridoxamine 5'-phosphate oxidase (COG0259; EC 1.4.3.5): LXB15_RS15755 (WP_233949340.1, 206 aa)
Not found in this genome: SNZ1 (COG0214), SNZ2 (COG0311)

Pathway or system: Pyridoxal phosphate biosynthesis.
